# RNA processing > pre-mRNA splicing > U1/U2/U4/U5-associated Sm accessory ribonucleoprotein complex > component Sm-F

Organism: Tarenaya hassleriana
Source: MapMan bin assignment (PLAZA 5.0)

Genes assigned to this bin (2):
- THA.LOC104803496
- THA.LOC104803938

Identifier: 16.2.2.6
Parent bin: RNA processing > pre-mRNA splicing > U1/U2/U4/U5-associated Sm accessory ribonucleoprotein complex
